A KEGG organism pathway
Organism: Tenacibaculum todarodis (Prokaryotes > Bacteria > Bacteroidota > Tenacibaculum)
Projected from a reference pathway through KEGG orthologs, so not all of it need apply to this organism.
Only part of this genome's gene assignments is listed here.

Reaction sequence 1
(1) Phosphatidate => CDP-diacylglycerol. CTP + Phosphatidate <=> Diphosphate + CDP-diacylglycerol (R01799, EC 2.7.7.41). Catalysed by phosphatidate cytidylyltransferase: LPB136_00610.
(2) CDP-diacylglycerol => Phosphatidylserine. CDP-diacylglycerol + L-Serine <=> CMP + Phosphatidylserine (R01800, EC 2.7.8.8). Catalysed by CDP-diacylglycerol---serine O-phosphatidyltransferase: LPB136_04585.
(3) Phosphatidylserine => Phosphatidylethanolamine. Phosphatidylserine <=> Phosphatidylethanolamine + CO2 (R02055, EC 4.1.1.65). Catalysed by phosphatidylserine decarboxylase: LPB136_09840.

Further reactions
- 1,2-Diacyl-sn-glycerol => Phosphatidate. ATP + 1,2-Diacyl-sn-glycerol <=> ADP + Phosphatidate (R02240, EC 2.7.1.107). Catalysed by diacylglycerol kinase (ATP): LPB136_05030.
- sn-Glycero-3-phosphocholine => sn-Glycerol 3-phosphate + Choline. sn-Glycero-3-phosphocholine + H2O <=> Choline + sn-Glycerol 3-phosphate (R01030, EC 3.1.4.46). Catalysed by glycerophosphoryl diester phosphodiesterase: LPB136_11735.
- sn-Glycerol 3-phosphate <=> Glycerone phosphate. sn-Glycerol 3-phosphate + NAD+ <=> Glycerone phosphate + NADH + H+ (R00842, EC 1.1.1.94). Catalysed by glycerol-3-phosphate dehydrogenase (NAD(P)+): LPB136_12215.
- 1-Acyl-sn-glycerol 3-phosphate => Phosphatidate. Phosphatidate + CoA <=> 1-Acyl-sn-glycerol 3-phosphate + Acyl-CoA (R02241, EC 2.3.1.51). Catalysed by 1-acyl-sn-glycerol-3-phosphate acyltransferase: LPB136_09960, LPB136_11960.
- sn-Glycerol 3-phosphate <=> Glycerone phosphate. sn-Glycerol 3-phosphate + NADP+ <=> Glycerone phosphate + NADPH + H+ (R00844, EC 1.1.1.94). Catalysed by glycerol-3-phosphate dehydrogenase (NAD(P)+): LPB136_12215.
- sn-Glycerol 3-phosphate <=> Glycerone phosphate. sn-Glycerol 3-phosphate + FAD <=> Glycerone phosphate + FADH2 (R00848, EC 1.1.5.3). Catalysed by glycerol-3-phosphate dehydrogenase: LPB136_10675.
- sn-Glycero-3-phosphoethanolamine => Ethanolamine + sn-Glycerol 3-phosphate. sn-Glycero-3-phosphoethanolamine + H2O <=> Ethanolamine + sn-Glycerol 3-phosphate (R01470, EC 3.1.4.46). Catalysed by glycerophosphoryl diester phosphodiesterase: LPB136_11735.

Name of this pathway: Glycerophospholipid metabolism - Tenacibaculum todarodis
KEGG pathway ten00564
Class: Metabolism > Lipid metabolism

Modules complete in this genome
- Phosphatidylethanolamine (PE) biosynthesis, PA => PS => PE (M00093)
